Organism: Glacieibacterium frigidum. Proteins placed by automatic annotation (unreviewed entries).

Sub-pathway: D-glyceraldehyde 3-phosphate and beta-D-fructose 6-phosphate from D-ribose 5-phosphate and D-xylulose 5-phosphate (non-oxidative stage)
Step 2 of 3: transaldolase (EC 2.2.1.2). Genes: fsa (FMM06_01035, A0A552UF27)
  D-sedoheptulose 7-phosphate + D-glyceraldehyde 3-phosphate = D-erythrose 4-phosphate + beta-D-fructose 6-phosphate [RHEA:17053]

Sub-pathway: D-ribulose 5-phosphate from D-glucose 6-phosphate (oxidative stage)
Step 1 of 3: glucose-6-phosphate dehydrogenase (NADP(+)) (EC 1.1.1.49); glucose-6-phosphate dehydrogenase [NAD(P)(+)] (EC 1.1.1.363). Genes: zwf (FMM06_16570, A0A552UAY4)
  D-glucose 6-phosphate + NADP(+) = 6-phospho-D-glucono-1,5-lactone + NADPH + H(+) [RHEA:15841]

Pathway: pentose phosphate pathway (carbohydrate degradation) in Glacieibacterium frigidum.
